Oxidative Phosphorylation in Rubritepida flocculans DSM 14296
Subsystem of EMBL GEMs Rubritepida flocculans DSM 14296, a genome-scale metabolic model of Rubritepida flocculans DSM 14296. It holds 19 reactions and 24 genes.
The model file names no subsystems; reactions are grouped by the subsystem or pathway that their identifiers have in BiGG, VMH, KEGG or MetaCyc, so a group may be only a fragment of its pathway.

- 2 H+ [cytosol] + 0.5 O2 [cytosol] + Ubiquinol-8 [cytosol] => H2O [cytosol] + Ubiquinone-8 [cytosol] + 2 H+ [extracellular space]. Cytochrome oxidase bd (ubiquinol-8: 2 protons), encoded by WP_027285067.1 and WP_027285068.1.
- 2 H+ [cytosol] + 0.5 O2 [cytosol] + Ubiquinol-8 [cytosol] => H2O [cytosol] + Ubiquinone-8 [cytosol] + 2 H+ [periplasm]. Cytochrome oxidase bd (ubiquinol-8: 2 protons) (periplasm), encoded by (WP_027285067.1 and WP_027285068.1) or (WP_027285132.1 and WP_037301168.1).
- Glycerol 3-phosphate + Ubiquinone-8 => Dihydroxyacetone phosphate + Ubiquinol-8 in the cytosol. Glycerol-3-phosphate dehydrogenase (ubiquinone-8), encoded by WP_027285509.1.
- Ubiquinone-8 [cytosol] + D-Glucose [periplasm] + H2O [periplasm] => Ubiquinol-8 [cytosol] + D-Gluconate [periplasm] + H+ [periplasm]. Glucose dehydrogenase (ubiquinone-8 as acceptor) (periplasm), encoded by WP_027283515.1.
- L-Lactate + Ubiquinone-8 => Pyruvate + Ubiquinol-8 in the cytosol. L-Lactate dehydrogenase (ubiquinone) (EC 1.1.2.3), encoded by WP_027284067.1 or (WP_027283576.1 and WP_027283577.1 and WP_027284778.1).
- H+ + NADH + Ubiquinone-8 => NAD+ + Ubiquinol-8 in the cytosol. NADH dehydrogenase (ubiquinone-8 ), encoded by WP_084602693.1.
- H+ + NADPH + Ubiquinone-8 => NADP+ + Ubiquinol-8 in the cytosol. NADPH Quinone Reductase (Ubiquinone-8), encoded by WP_027283369.1.
- NAD+ + NADPH => NADH + NADP+ in the cytosol. NAD transhydrogenase (EC 1.6.1.3), encoded by WP_027283692.1 and WP_027283694.1.
- H+ + NADPH + Ubiquinone => NADP+ + Ubiquinol in the cytosol. QRr, encoded by WP_084602842.1.
- NADH [cytosol] + NADP+ [cytosol] + 2 H+ [extracellular space] => 2 H+ [cytosol] + NAD+ [cytosol] + NADPH [cytosol]. NAD(P) transhydrogenase (EC 1.6.1.1), encoded by WP_027283692.1 and WP_027283694.1.
- NADH [cytosol] + NADP+ [cytosol] + 2 H+ [periplasm] => 2 H+ [cytosol] + NAD+ [cytosol] + NADPH [cytosol]. NAD(P) transhydrogenase (periplasm) (EC 1.6.1.1), encoded by WP_027283692.1 and WP_027283694.1.
- H+ + NADPH + Oxidized thioredoxin => NADP+ + Reduced thioredoxin in the cytosol. Thioredoxin reductase (NADPH) (EC 1.8.1.9), encoded by WP_027283740.1 or WP_027285346.1 or WP_037300938.1 or WP_051213004.1 or (WP_027283740.1 and WP_051213004.1) or (WP_027284926.1 and WP_051213004.1).
- 2 H+ [cytosol] + 2 Ferricytochrome c [cytosol] + Ubiquinol [cytosol] => 2 H+ [extracellular space] + 2 Ferrocytochrome c C42H53FeN8O6S2 [cytosol] + Ubiquinone [cytosol]. CYO1a, no gene assigned.
- 0.5 O2 + 2 Ferrocytochrome c C42H53FeN8O6S2 => H2O + 2 Ferricytochrome c in the cytosol. CYO1b, encoded by WP_027285386.1 and WP_027285388.1 and WP_037301474.1 and WP_084602805.1.
- 2 H+ [cytosol] + Menaquinol 8 [cytosol] + 0.5 O2 [cytosol] => H2O [cytosol] + Menaquinone 8 [cytosol] + 2 H+ [periplasm]. Cytochrome oxidase bd (menaquinol-8: 2 protons) (periplasm), encoded by WP_027285067.1 and WP_027285068.1.
- L-Lactate + Menaquinone 8 => Menaquinol 8 + Pyruvate in the cytosol. L-Lactate dehydrogenase (menaquinone) (EC 1.1.2.3), encoded by WP_027284067.1 or (WP_027283576.1 and WP_027283577.1 and WP_027284778.1).
- H+ + Menaquinone 8 + NADH => Menaquinol 8 + NAD+ in the cytosol. NADH dehydrogenase (menaquinone-8 & 0 protons), encoded by WP_084602693.1.
- 2-Demethylmenaquinone 8 + H+ + NADH => 2-Demethylmenaquinol 8 + NAD+ in the cytosol. NADH dehydrogenase (demethylmenaquinone-8 & 0 protons), encoded by WP_084602693.1.
- 2-Demethylmenaquinol 8 [cytosol] + Tetrathionate [periplasm] => 2-Demethylmenaquinone 8 [cytosol] + 2 H+ [periplasm] + 2 Thiosulfate [periplasm]. Tetrathionate Dehydrogenase Demethylmenaquinol 8 periplasm, no gene assigned.

Genes: WP_027285386.1, WP_027285388.1, WP_037301474.1, WP_084602805.1, WP_027285067.1, WP_027285068.1, WP_027285132.1, WP_037301168.1, WP_027285509.1, WP_027283515.1, WP_027284067.1, WP_027283576.1, WP_027283577.1, WP_027284778.1, WP_084602693.1, WP_027283369.1, WP_027283692.1, WP_027283694.1, WP_084602842.1, WP_027283740.1, WP_027285346.1, WP_037300938.1, WP_051213004.1, WP_027284926.1